Selenocysteinyl-tRNA(Sec) biosynthesis in Caenimonas sedimenti

Class: Aminoacyl-tRNA biosynthesis. Proteins placed by automatic annotation (unreviewed entries).

Sub-pathway: L-seryl-tRNA(Sec) from L-serine and tRNA(Sec)
Step 1 of 1: serine--tRNA ligase (EC 6.1.1.11). Genes: serS (FN976_00140, A0A562ZY37)
  tRNA(Ser) + L-serine + ATP = L-seryl-tRNA(Ser) + AMP + diphosphate + H(+) [RHEA:12292]
  tRNA(Sec) + L-serine + ATP = L-seryl-tRNA(Sec) + AMP + diphosphate + H(+) [RHEA:42580]
